Na+-translocating Fd:NADH oxidoreductase in Magnetococcus marinus MC-1

Genome GCF_000014865.1 (Alphaproteobacteria); 6 of 6 orthologous groups present.

- RnfA, Na+-translocating ferredoxin:NAD+ oxidoreductase RNF, RnfA subunit (COG4657; EC 7.2.1.2): MMC1_RS03530 (WP_011712371.1, 197 aa)
  2 reduced [2Fe-2S]-[ferredoxin] + Na(+)(in) + NAD(+) + H(+) = 2 oxidized [2Fe-2S]-[ferredoxin] + Na(+)(out) + NADH
- RnfB, Na+-translocating ferredoxin:NAD+ oxidoreductase RNF, RnfB subunit (COG2878; EC 7.2.1.2): MMC1_RS03525 (WP_011712370.1, 181 aa)
  2 reduced [2Fe-2S]-[ferredoxin] + Na(+)(in) + NAD(+) + H(+) = 2 oxidized [2Fe-2S]-[ferredoxin] + Na(+)(out) + NADH
- RnfC, Na+-translocating ferredoxin:NAD+ oxidoreductase  RNF, RnfC subunit (COG4656; EC 7.2.1.2): MMC1_RS03520 (WP_011712369.1, 605 aa)
  2 reduced [2Fe-2S]-[ferredoxin] + Na(+)(in) + NAD(+) + H(+) = 2 oxidized [2Fe-2S]-[ferredoxin] + Na(+)(out) + NADH
- RnfD, Na+-translocating ferredoxin:NAD+ oxidoreductase  RNF, RnfD subunit (COG4658; EC 7.2.1.2): MMC1_RS03515 (WP_011712368.1, 355 aa)
  2 reduced [2Fe-2S]-[ferredoxin] + Na(+)(in) + NAD(+) + H(+) = 2 oxidized [2Fe-2S]-[ferredoxin] + Na(+)(out) + NADH
- RnfE, Na+-translocating ferredoxin:NAD+ oxidoreductase  RNF, RnfE subunit (COG4660; EC 7.2.1.2): MMC1_RS03505 (WP_011712366.1, 222 aa)
  2 reduced [2Fe-2S]-[ferredoxin] + Na(+)(in) + NAD(+) + H(+) = 2 oxidized [2Fe-2S]-[ferredoxin] + Na(+)(out) + NADH
- RnfG, Na+-translocating ferredoxin:NAD+ oxidoreductase RNF, RnfG subunit (COG4659; EC 7.2.1.2): MMC1_RS03510 (WP_011712367.1, 211 aa)
  2 reduced [2Fe-2S]-[ferredoxin] + Na(+)(in) + NAD(+) + H(+) = 2 oxidized [2Fe-2S]-[ferredoxin] + Na(+)(out) + NADH
